1,4-dihydroxy-2-naphthoate biosynthesis in Renibacterium salmoninarum ATCC 33209

Class: Quinol/quinone metabolism. Proteins placed by automatic annotation (unreviewed entries).

Sub-pathway: 1,4-dihydroxy-2-naphthoate from chorismate
Step 4 of 7: o-succinylbenzoate synthase (EC 4.2.1.113). Genes: menC (RSal33209_2644, A9WRT7)
  (1R,6R)-6-hydroxy-2-succinyl-cyclohexa-2,4-diene-1-carboxylate = 2-succinylbenzoate + H2O [RHEA:10196]
Step 6 of 7: 1,4-dihydroxy-2-naphthoyl-CoA synthase (EC 4.1.3.36). Genes: menB (RSal33209_2700, A9WRZ3)
  2-succinylbenzoyl-CoA + H(+) = 1,4-dihydroxy-2-naphthoyl-CoA + H2O [RHEA:26562]

Not placed at a step:
Other members. Genes: RSal33209_1319 (A9WN93)
